Ubiquinone biosynthesis in Aminomonas paucivorans DSM 12260

Genome GCF_000165795.1 (Synergistota); 1 of 9 orthologous groups present.

- UbiG, 2-polyprenyl-6-hydroxyphenol methylase (COG2227; EC 2.1.1.222): APAU_RS03470 (WP_006300299.1, 230 aa), APAU_RS13070 (WP_006301455.1, 242 aa)
  a 3-(all-trans-polyprenyl)benzene-1,2-diol + S-adenosyl-L-methionine = a 2-methoxy-6-(all-trans-polyprenyl)phenol + S-adenosyl-L-homocysteine + H(+)
Not found in this genome: UbiC (COG3161), UbiA (COG0382), UbiD (COG0043), UbiX (COG0163), UbiH (COG0654), AarF (COG0661), COQ7 (COG2941), COQ4 (COG5031)
